Organism: Sorghum bicolor
Source: MapMan bin assignment (PLAZA 5.0)

Genes assigned to this bin (5):
- LOC8080519 (homeobox-leucine zipper protein HOX29)
- LOC8062217 (homeobox-leucine zipper protein HOX32)
- LOC8084396 (homeobox-leucine zipper protein HOX33)
- LOC8070476 (homeobox-leucine zipper protein HOX9)
- LOC8059507 (homeobox-leucine zipper protein HOX10)

MapMan bin: RNA biosynthesis > transcriptional regulation > Homeobox  transcription factor superfamily > transcription factor (HD-ZIP III)
Identifier: 15.5.3.2
Parent bin: RNA biosynthesis > transcriptional regulation > Homeobox  transcription factor superfamily
